Pathway: Glycine, serine and threonine metabolism - Kaistella flava (ex Peng et al. 2021)
KEGG pathway kfa00260
Organism: Kaistella flava (ex Peng et al. 2021) (Prokaryotes > Bacteria > Bacteroidota > Kaistella)
The steps and any description are KEGG's general ones. This genome's genes are matched to them by orthology.
Only part of this genome's gene assignments is listed here.
Class: Metabolism > Amino acid metabolism

Serine is derived from 3-phospho-D-glycerate, an intermediate of glycolysis, and glycine is derived from serine. Threonine is an essential amino acid, which animals cannot synthesize. In bacteria and plants, threonine is derived from aspartate.

Glycine cleavage system (module M00621, complete in this genome)
1) Glycine + Lipoylprotein <=> [Protein]-S8-aminomethyldihydrolipoyllysine + CO2 (R03425, EC 1.4.4.2). Catalysed by glycine cleavage system P protein (glycine dehydrogenase): gcvP (Q73A0000_07565).
2) [Protein]-S8-aminomethyldihydrolipoyllysine + Tetrahydrofolate <=> Dihydrolipoylprotein + 5,10-Methylenetetrahydrofolate + Ammonia (R04125, EC 2.1.2.10). Catalysed by glycine cleavage system T protein (aminomethyltransferase): gcvT (Q73A0000_16625).
3) Dihydrolipoylprotein => Lipoylprotein. Dihydrolipoylprotein + NAD+ <=> Lipoylprotein + NADH + H+ (R03815, EC 1.8.1.4). Catalysed by dihydrolipoyl dehydrogenase: lpdA (Q73A0000_01710), lpdA (Q73A0000_04135).
4) From the substrate of step 2: Glycine + Tetrahydrofolate => Ammonia + 5,10-Methylenetetrahydrofolate. Glycine + Tetrahydrofolate + NAD+ <=> 5,10-Methylenetetrahydrofolate + Ammonia + CO2 + NADH + H+ (R01221, EC 1.4.1.27). Catalysed by glycine cleavage system P protein (glycine dehydrogenase): gcvP; dihydrolipoyl dehydrogenase: lpdA; glycine cleavage system T protein (aminomethyltransferase): gcvT; glycine cleavage system H protein: gcvH (Q73A0000_15560).

Cysteine biosynthesis, homocysteine + serine => cysteine (module M00338, complete in this genome)
1) L-Serine + L-Homocysteine => L-Cystathionine. L-Serine + L-Homocysteine <=> L-Cystathionine + H2O (R01290, EC 4.2.1.22). Catalysed by cystathionine beta-synthase: Q73A0000_00625, Q73A0000_03375.
2) L-Cystathionine <=> L-Cysteine. L-Cystathionine + H2O <=> L-Cysteine + Ammonia + 2-Oxobutanoate (R01001, EC 4.4.1.1). Catalysed by cystathionine gamma-lyase: Q73A0000_16040.

Threonine biosynthesis, aspartate => homoserine => threonine (module M00018, partly present)
1) L-Aspartate => 4-Phospho-L-aspartate. ATP + L-Aspartate <=> ADP + 4-Phospho-L-aspartate (R00480, EC 2.7.2.4). Catalysed by aspartate kinase: Q73A0000_15790; bifunctional aspartokinase / homoserine dehydrogenase 1: Q73A0000_10350.
2) 4-Phospho-L-aspartate => L-Aspartate 4-semialdehyde. L-Aspartate 4-semialdehyde + Orthophosphate + NADP+ <=> 4-Phospho-L-aspartate + NADPH + H+ (R02291, EC 1.2.1.11). Catalysed by aspartate-semialdehyde dehydrogenase: Q73A0000_11390.
3) L-Aspartate 4-semialdehyde <=> L-Homoserine. L-Homoserine + NAD+ <=> L-Aspartate 4-semialdehyde + NADH + H+ (R01773, EC 1.1.1.3). Catalysed by bifunctional aspartokinase / homoserine dehydrogenase 1: Q73A0000_10350. Alternatively: L-Homoserine + NADP+ <=> L-Aspartate 4-semialdehyde + NADPH + H+ (R01775, EC 1.1.1.3). Catalysed by bifunctional aspartokinase / homoserine dehydrogenase 1: Q73A0000_10350.
4) L-Homoserine => O-Phospho-L-homoserine. Reaction R01771.
5) O-Phospho-L-homoserine => L-Threonine. Reaction R01466.

Serine biosynthesis, glycerate-3P => serine (module M00020, partly present)
1) 3-Phospho-D-glycerate <=> 3-Phosphonooxypyruvate. 3-Phospho-D-glycerate + NAD+ <=> 3-Phosphonooxypyruvate + NADH + H+ (R01513, EC 1.1.1.95). Catalysed by D-3-phosphoglycerate dehydrogenase / 2-oxoglutarate reductase: Q73A0000_01765, Q73A0000_13490, Q73A0000_16640.
2) 3-Phosphonooxypyruvate <=> O-Phospho-L-serine. O-Phospho-L-serine + 2-Oxoglutarate <=> 3-Phosphonooxypyruvate + L-Glutamate (R04173, EC 2.6.1.52). Catalysed by phosphoserine aminotransferase: serC (Q73A0000_01770).
3) O-Phospho-L-serine => L-Serine. Reaction R00582.

Further reactions
* Glycine <=> L-Serine. 5,10-Methylenetetrahydrofolate + Glycine + H2O <=> Tetrahydrofolate + L-Serine (R00945, EC 2.1.2.1). Catalysed by glycine hydroxymethyltransferase: Q73A0000_09790.
* L-Serine => Pyruvate. L-Serine <=> Pyruvate + Ammonia (R00220, EC 4.3.1.17). Catalysed by L-serine dehydratase: Q73A0000_02540.
* L-Threonine <=> Glycine. L-Threonine <=> Glycine + Acetaldehyde (R00751, EC 4.1.2.48). Catalysed by threonine aldolase: Q73A0000_11590.
* Glycine <=> L-2-Amino-3-oxobutanoic acid. Acetyl-CoA + Glycine <=> CoA + L-2-Amino-3-oxobutanoic acid (R00371, EC 2.3.1.29). Catalysed by glycine C-acetyltransferase: Q73A0000_03380, kbl (Q73A0000_06420).
* Glycine <=> L-Allothreonine. L-Allothreonine <=> Glycine + Acetaldehyde (R06171, EC 4.1.2.48). Catalysed by threonine aldolase: Q73A0000_11590.
* L-Serine => L-Cysteine. L-Serine + Hydrogen sulfide <=> L-Cysteine + H2O (R00891, EC 4.2.1.22). Catalysed by cystathionine beta-synthase: Q73A0000_00625, Q73A0000_03375.
* L-Serine => Phosphatidylserine. CDP-diacylglycerol + L-Serine <=> CMP + Phosphatidylserine (R01800, EC 2.7.8.8). Catalysed by CDP-diacylglycerol---serine O-phosphatidyltransferase: Q73A0000_00490.
* L-Serine => L-Tryptophan. L-Serine + Indoleglycerol phosphate <=> L-Tryptophan + D-Glyceraldehyde 3-phosphate + H2O (R02722, EC 4.2.1.20). Catalysed by tryptophan synthase alpha chain: Q73A0000_02420; tryptophan synthase beta chain: trpB (Q73A0000_02410).
* 2-Phospho-D-glycerate <=> 3-Phospho-D-glycerate (R01518, EC 5.4.2.12). Catalysed by 2,3-bisphosphoglycerate-independent phosphoglycerate mutase: Q73A0000_03165.

Modules complete in this genome
* Cysteine biosynthesis, homocysteine + serine => cysteine (M00338)
* Glycine cleavage system (M00621)
